# Cytoskeleton organisation > microtubular network > microtubule Tubulin heterodimer formation > Augmin gamma-Tubulin Ring Complex recruiting complex > accessory component GIP1

Organism: Zea mays
Source: MapMan bin assignment (PLAZA 5.0)

Genes assigned to this bin (1):
- LOC103644263 (mitotic-spindle organizing protein 1A)

Identifier: 20.1.2.2.10
Parent bin: Cytoskeleton organisation > microtubular network > microtubule Tubulin heterodimer formation > Augmin gamma-Tubulin Ring Complex recruiting complex
